L-lysine degradation via saccharopine pathway in Rhodopirellula bahusiensis

Class: Amino-acid degradation. Proteins placed by automatic annotation (unreviewed entries).

Sub-pathway: glutaryl-CoA from L-lysine
Step 6 of 6: dihydrolipoyllysine-residue succinyltransferase (EC 2.3.1.61). Genes: CEE69_02675 (A0A2G1WDX4)
  N(6)-[(R)-dihydrolipoyl]-L-lysyl-[protein] + succinyl-CoA = N(6)-[(R)-S(8)-succinyldihydrolipoyl]-L-lysyl-[protein] + CoA [RHEA:15213]
